DNA replication in Caballeronia novacaledonica

Class: Genetic information processing. Proteins placed by automatic annotation (unreviewed entries).

Member: ribonucleoside-diphosphate reductase (EC 1.17.4.1). Genes: NOV72_04486 (A0A2U3IAP8), NOV72_04483 (A0A2U3IAZ1)
  a 2'-deoxyribonucleoside 5'-diphosphate + [thioredoxin]-disulfide + H2O = a ribonucleoside 5'-diphosphate + [thioredoxin]-dithiol [RHEA:23252]
